Organism: Rattus norvegicus (translated from human by orthology)
Evidence: text mining, prediction, high-throughput screens or automatic expansion of pathway diagrams; not curated as such by hand

Text-mined or predicted regulation:
- A0A0G2JSI8 regulates transcription of [this gene product] [HTRIdb, ReMap, DoRothEA confidence D; PMID 20610535]
- Transcription factors without a cited paper, each regulates transcription of [this gene product]: A0A0G2JXN7, A0A8I5ZMT2, A0A8I5ZW83, A0A8I6ADX8, A6HC66, A6HID6, A6HJ62, A6IHU9, A6ILF7, A6IUK8, A6JDG0, A6JL60, A6K0R2, A6K4S7, A6K7B1, Arnt, Ascl1, Atf4, B0BMU5, Bmal1, Cdx2, Cebpb, Creb1, Elf3, Eomes, Erg, Esrra, Fosl2, Foxp1, Foxp2, Gata1, Gata4, Gata6, Grhl2, Hmbox1, Hnf1b, Jun, Jund, Klf6, Mafb, Maff, Meis1, Mnt, Ncoa2, Ncoa3, Nfyb, Nme2, Nr3c1, Onecut1, Otx2, Pax6, Pdx1, Pgr, Pou4f2, Rela, Runx2, Smad1, Smad3, Sox11, Spi1, Stat5b, Tcf12, Tfap2a, Tp63, Znf143, Znf750 [ReMap, DoRothEA confidence D]; A0A8I5ZMQ8, Esr1, Fos, Foxa1, Gata2, Gata3, Hnf4a, Runx1, Tal1, Tfap2c, Tp53 [PAZAR, ReMap, DoRothEA confidence B]; A6HB98 [ARACNe-GTEx, ReMap, DoRothEA confidence C]; E2f4, Egr1, Ets1, Mitf, Prdm14 [PAZAR, DoRothEA confidence D]; Zfp263 [ENCODE-proximal]

Target: Mast4
Identifier: A0A8I6AUJ4